MapMan bin: Protein modification > cysteine disulfide formation > apoplast > atypical quiescin sulfhydryl oxidase (QSOX)
Species: Olea europaea
Database: MapMan bin assignment (PLAZA 5.0)
Identifier: 18.12.4.1
Parent bin: Protein modification > cysteine disulfide formation > apoplast

Genes assigned to this bin (2):
- Oeu004307.1
- Oeu044332.1
